1-deoxy-D-xylulose 5-phosphate biosynthesis in Leptospira andrefontaineae

Class: Metabolic intermediate biosynthesis. Proteins placed by automatic annotation (unreviewed entries).

Sub-pathway: 1-deoxy-D-xylulose 5-phosphate from D-glyceraldehyde 3-phosphate and pyruvate
Step 1 of 1: 1-deoxy-D-xylulose-5-phosphate synthase (EC 2.2.1.7). Genes: dxs (EHO65_02430, A0A4R9HAH0)
  D-glyceraldehyde 3-phosphate + pyruvate + H(+) = 1-deoxy-D-xylulose 5-phosphate + CO2 [RHEA:12605]
